Organism: Mus musculus (translated from human by orthology)
Evidence: text mining, prediction, high-throughput screens or automatic expansion of pathway diagrams; not curated as such by hand

Text-mined or predicted regulation:
- Transcription factors without a cited paper, each regulates transcription of [this gene product]: Ctcf, Egr1, Foxa1, Foxp1, Gata2, Prdm14, Sox2, Stat1, Tfap2c, Tp53 [PAZAR, DoRothEA confidence D]; Mbd2, Relb [ReMap, DoRothEA confidence D]

Target: Xkr4
Identifier: Q5GH67
Protein name: XK-related protein 4